Organism: Litchfieldia salsa. Proteins placed by automatic annotation (unreviewed entries).

Sub-pathway: oxaloacetate from (S)-malate (quinone route)
Step 1 of 1: malate dehydrogenase (quinone) (EC 1.1.5.4). Genes: mqo (SAMN05216565_103210, A0A1H0SZT4)
  (S)-malate + a quinone = a quinol + oxaloacetate [RHEA:46012]

Sub-pathway: isocitrate from oxaloacetate
Step 1 of 2: citrate synthase (unknown stereospecificity) (EC 2.3.3.16); citrate (Si)-synthase (EC 2.3.3.1). Genes: SAMN05216565_101123 (A0A1H0P2T6), SAMN05216565_101209 (A0A1H0P8X0)
  oxaloacetate + acetyl-CoA + H2O = citrate + CoA + H(+) [RHEA:16845]
Step 2 of 2: aconitate hydratase (EC 4.2.1.3). Genes: SAMN05216565_10385 (A0A1H0SRM5)
  citrate = D-threo-isocitrate [RHEA:10336]

Sub-pathway: succinate from succinyl-CoA (ligase route)
Step 1 of 1: succinate--CoA ligase (ADP-forming) (EC 6.2.1.5); succinate--CoA ligase (GDP-forming) (EC 6.2.1.4). Genes: sucD (SAMN05216565_10294, A0A1H0R8L9), sucC (SAMN05216565_10295, A0A1H0R9L2)
  succinate + ATP + CoA = succinyl-CoA + ADP + phosphate [RHEA:17661]
  GTP + succinate + CoA = succinyl-CoA + GDP + phosphate [RHEA:22120]

Pathway: tricarboxylic acid cycle (carbohydrate metabolism) in Litchfieldia salsa.
